A KEGG organism pathway
Organism: Leuconostoc gasicomitatum (Prokaryotes > Bacteria > Bacilli > Leuconostoc)
Projected from a reference pathway through KEGG orthologs, so not all of it need apply to this organism.

Reaction sequence 1
1. UDP => dUDP. dUDP + Thioredoxin disulfide + H2O <=> Thioredoxin + UDP (R02018, EC 1.17.4.1). Catalysed by ribonucleoside-diphosphate reductase alpha chain: nrdE (LEGAS_1689); ribonucleoside-diphosphate reductase beta chain: nrdF (LEGAS_1687).
2. dUDP <=> dUTP. ATP + dUDP <=> ADP + dUTP (R02331, EC 2.7.4.6). Catalysed by nucleoside-diphosphate kinase: ndk (LEGAS_0602).
3. dUTP => dUMP. dUTP + H2O <=> dUMP + Diphosphate (R02100, EC 3.6.1.23). Catalysed by dUTP diphosphatase: dut (LEGAS_0280).
4. dUMP => dTMP. dUMP + 5,10-Methylenetetrahydrofolate <=> Dihydrofolate + dTMP (R02101, EC 2.1.1.45). Catalysed by thymidylate synthase: thyA (LEGAS_0549).
5. dTMP => dTDP. ATP + dTMP <=> ADP + dTDP (R02094, EC 2.7.4.9). Catalysed by dTMP kinase: tmk (LEGAS_0367).
6. dTDP <=> dTTP. ATP + dTDP <=> ADP + dTTP (R02093, EC 2.7.4.6). Catalysed by nucleoside-diphosphate kinase: ndk.

Reaction sequence 2
1. UMP <=> UDP. ATP + UMP <=> ADP + UDP (R00158, EC 2.7.4.22). Catalysed by uridylate kinase: pyrH (LEGAS_0882).
2. UDP <=> UTP. ATP + UDP <=> ADP + UTP (R00156, EC 2.7.4.6). Catalysed by nucleoside-diphosphate kinase: ndk.
3. UTP => CTP. ATP + UTP + Ammonia <=> ADP + Orthophosphate + CTP (R00571, EC 6.3.4.2). Catalysed by CTP synthase: pyrG (LEGAS_0521). Alternatively: ATP + UTP + L-Glutamine + H2O <=> ADP + Orthophosphate + CTP + L-Glutamate (R00573, EC 6.3.4.2). Catalysed by CTP synthase: pyrG.
4. CTP <=> CDP. ATP + CDP <=> ADP + CTP (R00570, EC 2.7.4.6). Catalysed by nucleoside-diphosphate kinase: ndk.

Reaction sequence 3
1. ADP => dADP. dADP + Thioredoxin disulfide + H2O <=> Thioredoxin + ADP (R02017, EC 1.17.4.1). Catalysed by ribonucleoside-diphosphate reductase alpha chain: nrdE; ribonucleoside-diphosphate reductase beta chain: nrdF.
2. dADP => dATP. ATP + dADP <=> ADP + dATP (R01137, EC 2.7.4.6). Catalysed by nucleoside-diphosphate kinase: ndk.
3. New starting compound: GDP => dGDP. dGDP + Thioredoxin disulfide + H2O <=> GDP + Thioredoxin (R02019, EC 1.17.4.1). Catalysed by ribonucleoside-diphosphate reductase alpha chain: nrdE; ribonucleoside-diphosphate reductase beta chain: nrdF.
4. dGDP => dGTP. ATP + dGDP <=> ADP + dGTP (R01857, EC 2.7.4.6). Catalysed by nucleoside-diphosphate kinase: ndk.
5. New starting compound: CDP => dCDP. dCDP + Thioredoxin disulfide + H2O <=> Thioredoxin + CDP (R02024, EC 1.17.4.1). Catalysed by ribonucleoside-diphosphate reductase alpha chain: nrdE; ribonucleoside-diphosphate reductase beta chain: nrdF.
6. dCDP <=> dCTP. ATP + dCDP <=> ADP + dCTP (R02326, EC 2.7.4.6). Catalysed by nucleoside-diphosphate kinase: ndk.
7. New starting compound: UDP => dUDP. Reaction R02018 (nrdE, nrdF), as in step 1 of reaction sequence 1.
8. dUDP <=> dUTP. Reaction R02331 (ndk), as in step 2 of reaction sequence 1.

Reaction sequence 4
1. L-Glutamine => Carbamoyl phosphate. 2 ATP + L-Glutamine + HCO3- + H2O <=> 2 ADP + Orthophosphate + L-Glutamate + Carbamoyl phosphate (R00575, EC 6.3.5.5). Catalysed by carbamoyl-phosphate synthase large subunit: carB (LEGAS_0784), pyrAB (LEGAS_0871); carbamoyl-phosphate synthase small subunit: carA (LEGAS_0783), pyrAA (LEGAS_0870).
2. Carbamoyl phosphate => N-Carbamoyl-L-aspartate. Carbamoyl phosphate + L-Aspartate <=> Orthophosphate + N-Carbamoyl-L-aspartate (R01397, EC 2.1.3.2). Catalysed by aspartate carbamoyltransferase catalytic subunit: pyrB (LEGAS_0868).
3. N-Carbamoyl-L-aspartate <=> (S)-Dihydroorotate. (S)-Dihydroorotate + H2O <=> N-Carbamoyl-L-aspartate (R01993, EC 3.5.2.3). Catalysed by dihydroorotase: pyrC (LEGAS_0869).
4. (S)-Dihydroorotate <=> Orotate. (S)-Dihydroorotate + Fumarate <=> Orotate + Succinate (R01867, EC 1.3.98.1). Catalysed by dihydroorotate dehydrogenase (fumarate): pyrDA (LEGAS_1084). Alternatively: (S)-Dihydroorotate + NAD+ <=> Orotate + H+ + NADH (R01869, EC 1.3.1.14). Catalysed by dihydroorotate dehydrogenase (NAD+) catalytic subunit: pyrDB (LEGAS_0872).
5. Orotate + 5-Phospho-alpha-D-ribose 1-diphosphate <=> Orotidine 5'-phosphate. Orotidine 5'-phosphate + Diphosphate <=> Orotate + 5-Phospho-alpha-D-ribose 1-diphosphate (R01870, EC 2.4.2.10). Catalysed by orotate phosphoribosyltransferase: pyrE (LEGAS_0874).
6. Orotidine 5'-phosphate => UMP. Orotidine 5'-phosphate <=> UMP + CO2 (R00965, EC 4.1.1.23). Catalysed by orotidine-5'-phosphate decarboxylase: pyrF (LEGAS_0873).

Further reactions
* Uracil => UMP. UMP + Diphosphate <=> Uracil + 5-Phospho-alpha-D-ribose 1-diphosphate (R00966, EC 2.4.2.9). Catalysed by uracil phosphoribosyltransferase: upp (LEGAS_1261); pyrimidine operon attenuation protein / uracil phosphoribosyltransferase: pyrR (LEGAS_0782).
* UMP => Uridine. UMP + H2O <=> Uridine + Orthophosphate (R00963, EC 3.1.3.5). Catalysed by 5'-nucleotidase: LEGAS_0691.
* Uridine => UMP. ATP + Uridine <=> ADP + UMP (R00964, EC 2.7.1.48). Catalysed by uridine kinase: udk (LEGAS_1345).
* Uridine => UMP. UTP + Uridine <=> UDP + UMP (R00967). Catalysed by uridine kinase: udk.
* Uridine => UMP. GTP + Uridine <=> GDP + UMP (R00968, EC 2.7.1.48). Catalysed by uridine kinase: udk.
* Uridine => UMP. ITP + Uridine <=> IDP + UMP (R00970). Catalysed by uridine kinase: udk.
* Uridine => UMP. dGTP + Uridine <=> dGDP + UMP (R01880). Catalysed by uridine kinase: udk.
* Uridine => UMP. dTTP + Uridine <=> dTDP + UMP (R02097). Catalysed by uridine kinase: udk.
* Uridine => UMP. dCTP + Uridine <=> dCDP + UMP (R02327). Catalysed by uridine kinase: udk.
* Uridine => UMP. dUTP + Uridine <=> dUDP + UMP (R02332). Catalysed by uridine kinase: udk.
* dUMP => dUDP. ATP + dUMP <=> ADP + dUDP (R02098, EC 2.7.4.9). Catalysed by dTMP kinase: tmk.
* dUMP => Deoxyuridine. dUMP + H2O <=> Deoxyuridine + Orthophosphate (R02102, EC 3.1.3.5). Catalysed by 5'-nucleotidase: LEGAS_0691.
* Deoxyuridine => dUMP. ATP + Deoxyuridine <=> ADP + dUMP (R02099, EC 2.7.1.21). Catalysed by thymidine kinase: tdk (LEGAS_0393).
* dTMP => Thymidine. dTMP + H2O <=> Thymidine + Orthophosphate (R01569, EC 3.1.3.5). Catalysed by 5'-nucleotidase: LEGAS_0691.
* Thymidine => dTMP. ATP + Thymidine <=> ADP + dTMP (R01567, EC 2.7.1.21). Catalysed by thymidine kinase: tdk.
* UTP => dUTP. UTP + Formate <=> dUTP + CO2 + H2O (R11635, EC 1.1.98.6). Catalysed by ribonucleoside-triphosphate reductase (formate): nrdD (LEGAS_0527).
* Cytidine => CMP. ATP + Cytidine <=> ADP + CMP (R00513, EC 2.7.1.48). Catalysed by uridine kinase: udk.
* CMP => Cytidine. CMP + H2O <=> Cytidine + Orthophosphate (R00511, EC 3.1.3.5). Catalysed by 5'-nucleotidase: LEGAS_0691.
* Cytidine => CMP. UTP + Cytidine <=> UDP + CMP (R00516). Catalysed by uridine kinase: udk.
* CMP <=> CDP. ATP + CMP <=> ADP + CDP (R00512, EC 2.7.4.25). Catalysed by CMP/dCMP kinase: cmk (LEGAS_1125).
* dCMP => dUMP. dCMP + H2O <=> dUMP + Ammonia (R01663, EC 3.5.4.12). Catalysed by dCMP deaminase: comEB (LEGAS_0550).
* dCMP => Deoxycytidine. dCMP + H2O <=> Deoxycytidine + Orthophosphate (R01664, EC 3.1.3.5). Catalysed by 5'-nucleotidase: LEGAS_0691.
* dCMP <=> dCDP. ATP + dCMP <=> ADP + dCDP (R01665, EC 2.7.4.25). Catalysed by CMP/dCMP kinase: cmk.
* 2'-Deoxy-5-hydroxymethylcytidine-5'-diphosphate => 2'-Deoxy-5-hydroxymethylcytidine-5'-triphosphate. 2'-Deoxy-5-hydroxymethylcytidine-5'-diphosphate + ATP <=> 2'-Deoxy-5-hydroxymethylcytidine-5'-triphosphate + ADP (R00139, EC 2.7.4.6). Catalysed by nucleoside-diphosphate kinase: ndk.
* Deoxycytidine => Deoxyuridine. Deoxycytidine + H2O <=> Deoxyuridine + Ammonia (R02485, EC 3.5.4.5). Catalysed by cytidine deaminase: cdd (LEGAS_1454).
* Cytidine => CMP. GTP + Cytidine <=> GDP + CMP (R00517, EC 2.7.1.48). Catalysed by uridine kinase: udk.
* Cytidine => CMP. dATP + Cytidine <=> dADP + CMP (R01548). Catalysed by uridine kinase: udk.
* Cytidine => Uridine. Cytidine + H2O <=> Uridine + Ammonia (R01878, EC 3.5.4.5). Catalysed by cytidine deaminase: cdd.
* Cytidine => CMP. dGTP + Cytidine <=> dGDP + CMP (R02091). Catalysed by uridine kinase: udk.
* Cytidine => CMP. dCTP + Cytidine <=> dCDP + CMP (R02371). Catalysed by uridine kinase: udk.
* Cytidine => CMP. dUTP + Cytidine <=> dUDP + CMP (R02372). Catalysed by uridine kinase: udk.
* CTP => dCTP. CTP + Formate <=> dCTP + CO2 + H2O (R11636, EC 1.1.98.6). Catalysed by ribonucleoside-triphosphate reductase (formate): nrdD.
* 2',3'-Cyclic UMP => 3'-UMP. 2',3'-Cyclic UMP + H2O <=> 3'-UMP (R03538, EC 3.1.4.16). Catalysed by 2',3'-cyclic-nucleotide 2'-phosphodiesterase / 3'-nucleotidase: LEGAS_1756.
* 3'-UMP => Uridine. 3'-UMP + H2O <=> Uridine + Orthophosphate (R01877, EC 3.1.3.6). Catalysed by 2',3'-cyclic-nucleotide 2'-phosphodiesterase / 3'-nucleotidase: LEGAS_1756.
* 2',3'-Cyclic CMP => 3'-CMP. 2',3'-Cyclic CMP + H2O <=> 3'-CMP (R03929, EC 3.1.4.16). Catalysed by 2',3'-cyclic-nucleotide 2'-phosphodiesterase / 3'-nucleotidase: LEGAS_1756.
* 3'-CMP => Cytidine. 3'-CMP + H2O <=> Cytidine + Orthophosphate (R02370, EC 3.1.3.6). Catalysed by 2',3'-cyclic-nucleotide 2'-phosphodiesterase / 3'-nucleotidase: LEGAS_1756.

This pathway is Pyrimidine metabolism - Leuconostoc gasicomitatum.
KEGG pathway lgs00240
Class: Metabolism > Nucleotide metabolism

Modules complete in this genome
* Pyrimidine ribonucleotide biosynthesis, UMP => UDP/UTP,CDP/CTP (M00052)
* Deoxyribonucleotide biosynthesis, ADP/GDP/CDP/UDP => dATP/dGTP/dCTP/dUTP (M00053)
* Pyrimidine deoxyribonucleotide biosynthesis, UDP => dTTP (M00938)
